Carbohydrate-active enzymes of one genome, by CAZy family (locus or protein name [GenBank protein]).
Glycoside Hydrolases (GH) in 60 proteins; GlycosylTransferases (GT) in 41 proteins; Polysaccharide Lyases (PL) in 6 proteins; Carbohydrate Esterases (CE) in 2 proteins; Carbohydrate-Binding Modules (CBM) in 7 proteins

GH2 (1): LV704_02215 [UII80338.1]
GH3 (8): LV704_19775 [UII79885.1]; LV704_14700 (BglX) [UII78900.1]; LV704_13585 [UII78692.1]; LV704_00065 [UII79932.1]; LV704_11460 [UII78286.1]; LV704_11620 (BglX) [UII78318.1]; LV704_13810 [UII78734.1]; LV704_15190 [UII78995.1]
GH5 (3): LV704_02380 [UII80370.1]; LV704_02430 [UII80380.1]; LV704_02385 [UII80371.1]
GH13 (4): LV704_09760 [UII81781.1]; LV704_11015 [UII78198.1]; LV704_16230 [UII79195.1]; LV704_01470 [UII80198.1]
GH15 (2): LV704_02125 [UII80321.1]; LV704_15795 [UII79109.1]
GH16 (1): LV704_13595 [UII78693.1]
GH17 (2): LV704_13560 [UII78687.1]; LV704_13580 [UII78691.1]
GH18 (1): LV704_11470 [UII78288.1]
GH20 (1): LV704_14690 [UII78898.1]
GH23 (1): LV704_15950 [UII79140.1]
GH23+CBM50+CBM50 (1): LV704_08695 [UII81579.1]
GH26 (3): LV704_02500 [UII80394.1]; LV704_02340 [UII80362.1]; LV704_00205 [UII79958.1]
GH29 (5): LV704_13840 [UII78740.1]; LV704_13870 [UII78746.1]; LV704_06485 [UII81158.1]; LV704_13825 [UII78737.1]; LV704_11455 [UII78285.1]
GH30 (1): LV704_13575 [UII78690.1]
GH31 (1): LV704_01405 [UII80185.1]
GH32 (1): LV704_11265 [UII78248.1]
GH36 (2): LV704_13710 [UII78716.1]; LV704_13625 [UII78699.1]
GH37 (1): LV704_18280 (TreF) [UII79595.1]
GH65 (2): LV704_01635 [UII80230.1]; LV704_11010 [UII78197.1]
GH73+CBM50 (1): LV704_11855 [UII78363.1]
GH92 (4): LV704_06455 [UII81152.1]; LV704_06490 [UII81159.1]; LV704_06480 [UII81157.1]; LV704_06475 [UII81156.1]
GH95 (1): LV704_19675 [UII79865.1]
GH109 (1): LV704_13645 [UII78703.1]
GH113 (1): LV704_11225 [UII78240.1]
GH130 (2): LV704_06465 [UII81154.1]; LV704_02330 [UII81848.1]
GH133 (1): LV704_02110 [UII80318.1]
GH144 (2): LV704_11630 [UII78320.1]; LV704_11625 [UII78319.1]
GH163 (1): LV704_11465 [UII78287.1]
GH171 (2): LV704_11095 [UII78214.1]; LV704_12945 [UII78569.1]
GH177 (1): LV704_13660 [UII78706.1]
GHnc (1): LV704_02120 [UII80320.1]
GT2 (17): LV704_05730 [UII81013.1]; LV704_14660 [UII81896.1]; LV704_10750 [UII78148.1]; LV704_05790 [UII81023.1]; LV704_05750 [UII81017.1]; LV704_18990 [UII79734.1]; LV704_11240 [UII78243.1]; LV704_14740 [UII78908.1]; LV704_12320 [UII78447.1]; LV704_11190 [UII78233.1]; LV704_15900 [UII79130.1]; LV704_07710 [UII81395.1]; LV704_14665 [UII78893.1]; LV704_11195 [UII78234.1]; LV704_19905 [UII79909.1]; LV704_17305 [UII79404.1]; LV704_16555 [UII79260.1]
GT4 (7): LV704_19915 [UII79911.1]; LV704_19925 [UII79913.1]; LV704_00060 (BshA) [UII79931.1]; LV704_05725 [UII81012.1]; LV704_19930 [UII79914.1]; LV704_00010 [UII79921.1]; LV704_08630 [UII81568.1]
GT5 (2): LV704_10260 (fragment) [UII78054.1]; LV704_12750 [UII78530.1]
GT9 (1): LV704_08560 [UII81555.1]
GT19 (1): LV704_11365 (LpxB) [UII78267.1]
GT20 (1): LV704_15790 [UII79108.1]
GT26 (1): LV704_08595 [UII81562.1]
GT28 (1): LV704_04075 (MurG) [UII80695.1]
GT30 (1): LV704_05275 [UII80924.1]
GT51 (2): LV704_11765 (PbpC) [UII78346.1]; LV704_08200 [UII81488.1]
GT119 (2): LV704_11400 (RodA) [UII78274.1]; LV704_04080 [UII80696.1]
GTnc (5): LV704_19070 [UII79749.1]; LV704_10815 [UII78160.1]; LV704_05710 [UII81009.1]; LV704_18485 [UII79635.1]; LV704_05720 [UII81011.1]
PL1 (3): LV704_19880 [UII79905.1]; LV704_00380 [UII79993.1]; LV704_18180 [UII79575.1]
PL7 (2): LV704_04000 [UII80683.1]; LV704_03995 [UII80682.1]
PL26 (1): LV704_00265 [UII79970.1]
CE11 (1): LV704_18690 [UII79675.1]
CE14 (1): LV704_19335 (Bshb1) [UII79801.1]
CBM16 (1): LV704_13830 [UII78738.1]
CBM48+GH13 (1): LV704_01410 (GlgB) [UII80186.1]
CBM50 (1): LV704_01350 [UII80175.1]
CBM50+CBM50+CBM50 (1): LV704_01620 [UII80227.1]
CBMnc (1): LV704_14770 [UII78914.1]

The entry described above is Flagellimonas sp. CMM7.